Organism: Hyphopichia burtonii NRRL Y-1933. Proteins placed by automatic annotation (unreviewed entries).

Member: deoxyhypusine monooxygenase (EC 1.14.99.29). Genes: LIA1 (HYPBUDRAFT_152200, A0A1E4RNV7)
  [eIF5A protein]-deoxyhypusine + AH2 + O2 = [eIF5A protein]-hypusine + A + H2O [RHEA:14101]

Pathway: eIF5A hypusination (protein modification) in Hyphopichia burtonii NRRL Y-1933.
